Organism: Homo sapiens
Evidence: text mining, prediction, high-throughput screens or automatic expansion of pathway diagrams; not curated as such by hand

Text-mined or predicted regulation:
Transcription factors without a cited paper, each regulates transcription of [this gene product]: ARID3A, BACH1, BHLHE40, CREM, E2F6, ELF1, HBP1, MAZ, MBD1, PAX5, RFX5, RXRA, ZBTB7A, ZEB1, ZHX1, ZHX2, ZNF175, ZNF207 [ReMap, DoRothEA confidence D]; CEBPA, CTCF, EGR1, FOS, FOXA1, GATA2, GATA3, HNF4A, STAT1, TFAP2C [PAZAR, DoRothEA confidence D]; E2F1 [RegNetwork, TRED, DoRothEA confidence D]; E2F4 [JASPAR, PAZAR, DoRothEA confidence C]; ESR1 [HOCOMOCO, JASPAR, PAZAR, DoRothEA confidence C]

Intercellular roles and location: cell surface, extracellular, plasma membrane, receptor, transmembrane, transporter

Target: SLC43A2
Identifier: Q8N370
Protein name: Large neutral amino acids transporter small subunit 4